Target: Asap2
Organism: Mus musculus (translated from human by orthology)
Evidence: text mining, prediction, high-throughput screens or automatic expansion of pathway diagrams; not curated as such by hand
Identifier: Q7SIG6
Protein name: Arf-GAP with SH3 domain, ANK repeat and PH domain-containing protein 2

Text-mined or predicted regulation:
- Phosphorylation at Ser704 by Sik1 [PhosphoNetworks]